Organism: Kroppenstedtia eburnea. Proteins placed by automatic annotation (unreviewed entries).

Sub-pathway: AMP from ADP
Step 1 of 1: adenylate kinase (EC 2.7.4.3). Genes: adk (SAMN05421790_107184, A0A1N7N1B9)
  AMP + ATP = 2 ADP [RHEA:12973]

Sub-pathway: AMP from adenine
Step 1 of 1: adenine phosphoribosyltransferase (EC 2.4.2.7). Genes: apt (SAMN05421790_105253, A0A1N7M7F1)
  AMP + diphosphate = 5-phospho-alpha-D-ribose 1-diphosphate + adenine [RHEA:16609]

Pathway: AMP biosynthesis via salvage pathway (purine metabolism) in Kroppenstedtia eburnea.
